EMBL GEMs Parvibaculum lavamentivorans DS 1: Alternate Carbon Metabolism
Organism: Parvibaculum lavamentivorans DS 1
92 reactions and 71 genes.
The model file names no subsystems; reactions are grouped by the subsystem or pathway that their identifiers have in BiGG, VMH, KEGG or MetaCyc, so a group may be only a fragment of its pathway.

- (S)-Propane-1,2-diol [extracellular space] <-> (S)-Propane-1,2-diol [cytosol]. S-Propane-1,2-diol facilitated transport, no gene assigned.
- H+ + L-Lactaldehyde + Nicotinamide adenine dinucleotide - reduced <-> (S)-Propane-1,2-diol + Nicotinamide adenine dinucleotide in the cytosol. Lacaldehyde reductase (S-propane-1,2-diol forming) (EC 1.1.1.77), encoded by WP_012111715.1.
- H2O + 2-Hydroxyhepta-2-4-dienedioate -> 2,4-Dihydroxyhept-2-enedioate in the cytosol. 2hh24dd hydratase, encoded by WP_012110701.1.
- 2,4-Dihydroxyhept-2-enedioate -> Pyruvate + Succinic semialdehyde in the cytosol. 2,4-dihydroxyhept-2-ene-1,7-dioic acid aldolase (EC 4.1.2.52), encoded by WP_012110700.1.
- Methylisocitrate <-> Pyruvate + Succinate in the cytosol. Methylisocitrate lyase (EC 4.1.3.30), encoded by WP_011995197.1.
- 3-hydroxycinnamic acid + H+ + Nicotinamide adenine dinucleotide - reduced + O2 -> 2,3-dihydroxicinnamic acid + H2O + Nicotinamide adenine dinucleotide in the cytosol. 3-hydroxycinnamate hydroxylase (EC 1.14.13.127), encoded by WP_012110448.1.
- 2,3-dihydroxicinnamic acid + O2 -> H+ + 2-hydroxy-6-ketononatrienedioate in the cytosol. 2,3-dihydroxycinnamate 1,2-dioxygenase (EC 1.13.11.16), no gene assigned.
- H2O + 2-hydroxy-6-ketononatrienedioate -> Fumarate + H+ + 2-Oxopent-4-enoate in the cytosol. 2-hydroxy-6-ketononotrienedioate hydrolase (EC 3.7.1.14), encoded by WP_012110247.1.
- H2O + 2-Oxopent-4-enoate -> 4-Hydroxy-2-oxopentanoate in the cytosol. 2-oxopent-4-enoate hydratase (EC 4.2.1.80), encoded by WP_012110701.1.
- 3-(3-hydroxy-phenyl)propionate + H+ + Nicotinamide adenine dinucleotide - reduced + O2 -> 3-(2,3-Dihydroxyphenyl)propanoate + H2O + Nicotinamide adenine dinucleotide in the cytosol. 3-(3-hydroxy-phenyl)propionate hydroxylase (EC 1.14.13.127), encoded by WP_012110448.1.
- 3-(2,3-Dihydroxyphenyl)propanoate + O2 -> H+ + 2-Hydroxy-6-oxonona-2,4-diene-1,9-dioate in the cytosol. 2,3-dihydroxypheylpropionate 1,2-dioxygenase (EC 1.13.11.16), no gene assigned.
- H2O + 2-Hydroxy-6-oxonona-2,4-diene-1,9-dioate -> H+ + 2-Oxopent-4-enoate + Succinate in the cytosol. 2-hydroxy-6-ketonona-2,4-dienedioic acid hydrolase (EC 3.7.1.14), encoded by WP_012110247.1.
- 5-Dehydro-D-gluconate + H+ + Nicotinamide adenine dinucleotide phosphate - reduced <-> D-Gluconate + Nicotinamide adenine dinucleotide phosphate in the cytosol. 5-dehydro-D-gluconate reductase (EC 1.1.1.69), encoded by WP_011995187.1 or WP_011995678.1.
- D-Ribulose 5-phosphate <-> D-Arabinose 5-phosphate in the cytosol. Arabinose-5-phosphate isomerase (EC 5.3.1.13), encoded by WP_012110812.1.
- N-acetylmuramate 6-phosphate + H2O -> N-Acetyl-D-glucosamine 6-phosphate + D-Lactate in the cytosol. N-acetylmuramate 6-phosphate hydrolase (EC 4.2.1.126), no gene assigned.
- D-Glyceraldehyde + H+ + Nicotinamide adenine dinucleotide - reduced <-> Glycerol + Nicotinamide adenine dinucleotide in the cytosol. Alcohol dehydrogenase (glycerol) (EC 1.1.1.72), encoded by WP_012111371.1 or WP_012111715.1.
- ATP + Glycerol -> ADP + Glycerol 3-phosphate + H+ in the cytosol. Glycerol kinase (EC 2.7.1.30), encoded by WP_012111627.1.
- Glycerol 3-phosphate + Nicotinamide adenine dinucleotide phosphate <-> Dihydroxyacetone phosphate + H+ + Nicotinamide adenine dinucleotide phosphate - reduced in the cytosol. Glycerol-3-phosphate dehydrogenase (NADP) (EC 1.1.1.94), encoded by WP_012110237.1.
- Nicotinamide adenine dinucleotide + Butanol <-> Butanal + H+ + Nicotinamide adenine dinucleotide - reduced in the cytosol. Alcohol dehydrogenase (butanol) (EC 1.1.1, 1.1.1.-), encoded by WP_012111715.1.
- Butanal + H2O + Nicotinamide adenine dinucleotide -> Butyrate (n-C4:0) + 2 H+ + Nicotinamide adenine dinucleotide - reduced in the cytosol. Aldehyde dehydrogenase (butanal, NAD), encoded by WP_012109914.1.
- H2O + Nicotinamide adenine dinucleotide + Phenylacetaldehyde <-> 2 H+ + Nicotinamide adenine dinucleotide - reduced + Phenylacetic acid in the cytosol. Aldehyde dehydrogenase (phenylacetaldehyde, NAD) (EC 1.2.1.5), encoded by WP_012109902.1.
- Acetaldehyde + H2O + Nicotinamide adenine dinucleotide -> Acetate + 2 H+ + Nicotinamide adenine dinucleotide - reduced in the cytosol. Aldehyde dehydrogenase (acetaldehyde, NAD) (EC 1.2.1.5), encoded by WP_012109914.1 or WP_012110697.1 or WP_012111294.1.
- Allantoate + 2 H+ + 2 H2O -> CO2 + 2 Ammonium + (-)-Ureidoglycolate in the cytosol. Allantoate amidohydrolase (EC 3.5.3.9), no gene assigned.
- D Arabinose <-> D-Ribulose in the cytosol. L-fucose isomerase (EC 5.3.1.3), encoded by WP_012112457.1.
- L-Arabinose <-> L-Ribulose in the cytosol. L-arabinose isomerase (EC 5.3.1.4), no gene assigned.
- ATP + L-Ribulose -> ADP + H+ + L-Ribulose 5-phosphate in the cytosol. L-ribulokinase (L-ribulose) (EC 2.7.1.16), no gene assigned.
- L-Ribulose 5-phosphate <-> D-Xylulose 5-phosphate in the cytosol. L-ribulose-phosphate 4-epimerase (EC 5.1.3.4), encoded by WP_012111630.1 or WP_083762679.1.
- H2O + Cyclic diguanosine monophosphate -> H+ + 5-Phosphoguanylyl(3->5)guanosine in the cytosol. 3,5-cyclic-nucleotide phosphodiesterase, encoded by WP_011994932.1 or WP_011995025.1 or WP_011995182.1 or WP_012111189.1 or WP_049767740.1 or WP_049767751.1.
- Cytidine + H2O -> Cytosine + D-Ribose in the cytosol. Cytidine hydrolase (EC 3.2.2.8), no gene assigned.
- ATP + D-Ribose -> ADP + H+ + Alpha-D-Ribose 5-phosphate in the cytosol. Ribokinase (EC 2.7.1.15), encoded by WP_012109859.1.
- D-tartrate -> H2O + Oxaloacetate in the cytosol. D(-)-tartrate dehydratase (EC 4.2.1.81), encoded by WP_012112078.1.
- H2O + Oxaloacetate + Propanoyl-CoA -> 2-Methylcitrate + Coenzyme A + H+ in the cytosol. 2-methylcitrate synthase (EC 2.3.3.5), no gene assigned.
- 2-Methylcitrate -> Cis-2-Methylaconitate + H2O in the cytosol. 2-methylcitrate dehydratase (EC 4.2.1.79), no gene assigned.
- Cis-2-Methylaconitate + H2O <-> Methylisocitrate in the cytosol. 2-methylisocitrate dehydratase (EC 4.2.1.99), encoded by WP_083762520.1.
- Formyl-CoA + Oxalate <-> Formate + Oxalyl-CoA in the cytosol. Formyl-CoA Transferase (EC 2.8.3.16), encoded by WP_012109916.1 or WP_012111618.1.
- Beta D-Galactose -> D-Galactose in the periplasm. Aldose-1-epimerase (EC 5.1.3.3), encoded by WP_012111390.1.
- H2O + Melibiose -> D-Galactose + D-Glucose in the cytosol. A-galactosidase (melibiose) (EC 3.2.1.22), encoded by WP_012110848.1.
- ATP + D-Galactose <-> ADP + Alpha-D-Galactose 1-phosphate + H+ in the cytosol. Galactokinase (EC 2.7.1.6), encoded by WP_012110845.1.
- D-Glucarate -> 5-Dehydro-4-deoxy-D-glucarate + H2O in the cytosol. Glucarate dehydratase (EC 4.2.1.40), no gene assigned.
- 5-Dehydro-4-deoxy-D-glucarate -> 2-Hydroxy-3-oxopropanoate + Pyruvate in the cytosol. 5-dehydro-4-deoxyglucarate aldolase (EC 4.1.2.20), encoded by WP_012110700.1.
- Hydroxypyruvate <-> 2-Hydroxy-3-oxopropanoate in the cytosol. Hydroxypyruvate isomerase (EC 5.3.1.22), no gene assigned.
- H+ + Hydroxypyruvate + Nicotinamide adenine dinucleotide - reduced -> (R)-Glycerate + Nicotinamide adenine dinucleotide in the cytosol. Hydroxypyruvate reductase (NADH) (EC 1.1.1.81), encoded by WP_011995451.1 or WP_012111057.1 or WP_012111730.1 or WP_012112502.1.
- H+ + Hydroxypyruvate + Nicotinamide adenine dinucleotide phosphate - reduced -> (R)-Glycerate + Nicotinamide adenine dinucleotide phosphate in the cytosol. Hydroxypyruvate reductase (NADPH) (EC 1.1.1.81), encoded by WP_012111730.1.
- H2O + Lactose -> D-Galactose + D-Glucose in the cytosol. B-galactosidase (EC 3.2.1.23), encoded by WP_012110849.1.
- H2O + L-Lactaldehyde + Nicotinamide adenine dinucleotide -> 2 H+ + L-Lactate + Nicotinamide adenine dinucleotide - reduced in the cytosol. Lactaldehyde dehydrogenase (EC 1.2.1.22), encoded by WP_012109914.1 or WP_012111371.1 or WP_012111716.1.
- D-Malate + Nicotinamide adenine dinucleotide -> CO2 + Nicotinamide adenine dinucleotide - reduced + Pyruvate in the cytosol. Malate decarboxylating oxidoreductase (decarboxylating) (EC 1.1.1.83), encoded by WP_011995448.1.
- Succinyl-CoA -> (S)-Methylmalonyl-CoA in the cytosol. Methylmalonyl-CoA mutase, encoded by WP_012110613.1.
- H+ + (S)-Methylmalonyl-CoA -> CO2 + Propanoyl-CoA in the cytosol. Methylmalonyl-CoA decarboxylase (EC 4.1.1.9), no gene assigned.
- Phosphate + Propanoyl-CoA -> Coenzyme A + Propanoyl phosphate in the cytosol. Phosphate acetyltransferase (EC 2.3.1.8), no gene assigned.
- ADP + Propanoyl phosphate <-> ATP + Propionate (n-C3:0) in the cytosol. Propionate kinase (EC 2.7.2.15), encoded by WP_012112365.1 or WP_083762458.1.
- ATP + Coenzyme A + Propionate (n-C3:0) -> ADP + Phosphate + Propanoyl-CoA in the cytosol. Acetate-CoA ligase (ADP-forming) (EC 6.2.1.13), encoded by WP_012110225.1 or WP_012110395.1.
- (R)-Methylmalonyl-CoA <-> (S)-Methylmalonyl-CoA in the cytosol. Methylmalonyl-CoA epimerase (EC 5.1.99.1), encoded by WP_012112017.1 or WP_012112143.1.
- Succinyl-CoA -> (R)-Methylmalonyl-CoA in the cytosol. Methylmalonyl-CoA mutase (EC 5.4.99.2), encoded by WP_012110613.1.
- H+ + Nicotinamide adenine dinucleotide phosphate - reduced + O2 + Phenylacetyl-CoA -> H2O + Nicotinamide adenine dinucleotide phosphate + Ring 1,2-epoxyphenylacetyl-CoA in the cytosol. Ring 1,2-phenylacetyl-CoA epoxidase (NADPH), no gene assigned.
- Ring 1,2-epoxyphenylacetyl-CoA <-> 2-oxepin-2(3H)-ylideneacetyl-CoA in the cytosol. Ring 1,2-epoxyphenylacetyl-CoA isomerase (oxepin-CoA forming), encoded by WP_012112189.1.
- 2-oxepin-2(3H)-ylideneacetyl-CoA + 2 H2O + Nicotinamide adenine dinucleotide phosphate -> 3-oxo-5,6-dehydrosuberyl-CoA + 2 H+ + Nicotinamide adenine dinucleotide phosphate - reduced in the cytosol. Oxepin-CoA hydrolase/ 3-oxo-5,6-dehydrosuberyl-CoA semialdehyde dehydrogenase (NADP+), encoded by WP_012111606.1.
- 3-oxo-5,6-dehydrosuberyl-CoA + Coenzyme A -> 2,3-dehydroadipyl-CoA + Acetyl-CoA in the cytosol. 3-oxo-5,6-dehydrosuberyl-CoA thiolase (EC 2.3.1.223), encoded by WP_012111621.1 and WP_012112189.1.
- 2,3-dehydroadipyl-CoA + H2O <-> (3S)-3-Hydroxyadipyl-CoA in the cytosol. 2,3-dehydroadipyl-CoA hydratase (EC 4.2.1.17), encoded by WP_012110474.1 or WP_012110860.1.
- (3S)-3-Hydroxyadipyl-CoA + Nicotinamide adenine dinucleotide <-> H+ + Nicotinamide adenine dinucleotide - reduced + 3-Oxoadipyl-CoA in the cytosol. 3-hydroxyadipyl-CoA dehydrogenase (NAD+) (EC 1.1.1.35), no gene assigned.
- 2-Phosphoglycolate + H2O -> Glycolate + Phosphate in the cytosol. Phosphoglycolate phosphatase (EC 3.1.3.18), encoded by WP_012109966.1 or WP_012111690.1 or WP_041536660.1.
- D-Mannose 1-phosphate <-> D-Mannose 6-phosphate in the cytosol. Phosphomannomutase (EC 5.4.2.8), encoded by WP_011995050.1 or WP_012109931.1.
- H2O + Sucrose -> D-Fructose + D-Glucose in the cytosol. Sucrose hydrolyzing enzyme (EC 3.2.1.48), encoded by WP_012111878.1.
- ATP + D-Fructose -> ADP + D-Fructose 6-phosphate + H+ in the cytosol. Hexokinase (D-fructose:ATP) (EC 2.7.1.4), encoded by WP_012111734.1.
- 2-Oxoglutarate + O2 + Taurine -> Aminoacetaldehyde + CO2 + H+ + Sulfite + Succinate in the cytosol. Taurine dioxygenase (EC 1.14.11.17), encoded by WP_012109711.1 or WP_012110922.1.
- UDPglucose <-> UDPgalactose in the cytosol. UDPglucose 4-epimerase (EC 5.1.3.2), encoded by WP_012111993.1 or WP_012112283.1.
- H2O + Uridine -> D-Ribose + Uracil in the cytosol. Uridine hydrolase (EC 3.2.2.3), no gene assigned.
- (S)-3-Methyl-2-oxopentanoate + Coenzyme A + Ferredoxin (oxidized form 4:2) <-> CO2 + H+ + 2-Methylbutanoyl-CoA + Ferredoxin (reduced form 4:2) in the cytosol. 3-methyl-2-oxopentanoate dehydrogenase (ferredoxin), no gene assigned.
- Maltose + Maltotriose -> D-Glucose + Maltotetraose in the cytosol. Amylomaltase (maltotriose) (EC 2.4.1.25), encoded by WP_011995459.1.
- Maltose + Maltotetraose -> D-Glucose + Maltopentaose in the cytosol. Amylomaltase (maltotetraose) (EC 2.4.1.25), encoded by WP_011995459.1.
- Maltose + Maltopentaose -> D-Glucose + Maltohexaose in the cytosol. Amylomaltase (maltopentaose) (EC 2.4.1.25), encoded by WP_011995459.1.
- Maltose + Maltohexaose -> D-Glucose + Maltoheptaose in the cytosol. Amylomaltase (maltohexaose) (EC 2.4.1.25), encoded by WP_011995459.1.
- H2O + Maltoheptaose -> D-Glucose + Maltohexaose in the cytosol. Maltodextrin glucosidase (maltoheptaose) (EC 3.2.1.20), encoded by WP_012111878.1.
- H2O + Maltohexaose -> D-Glucose + Maltopentaose in the cytosol. Maltodextrin glucosidase (maltohexaose) (EC 3.2.1.20), encoded by WP_012111878.1.
- H2O + Maltopentaose -> D-Glucose + Maltotetraose in the cytosol. Maltodextrin glucosidase (maltopentaose) (EC 3.2.1.74), encoded by WP_012111878.1.
- H2O + Maltotetraose -> D-Glucose + Maltotriose in the cytosol. Maltodextrin glucosidase (maltotetraose), encoded by WP_012111878.1.
- H2O + Maltotriose -> D-Glucose + Maltose in the cytosol. Maltodextrin glucosidase (maltotriose) (EC 3.2.1.20), encoded by WP_012111878.1.
- Trehalose <-> Maltose in the cytosol. Maltose trehalose isomerase (EC 5.4.99.16), encoded by WP_011995455.1.
- Maltotetraose -> Maltosyltrehalose in the cytosol. Maltooligosyltrehalose synthase (maltotetraose), no gene assigned.
- H2O + Maltosyltrehalose -> Maltose + Trehalose in the cytosol. Maltooligosyltrehalose trehalohydrolase (maltosyltrehalose), encoded by WP_011995458.1.
- Maltopentaose -> Maltotriosyltrehalose in the cytosol. Maltooligosyltrehalose synthase (maltopentaose), no gene assigned.
- H2O + Maltotriosyltrehalose -> Maltotriose + Trehalose in the cytosol. Maltooligosyltrehalose trehalohydrolase (maltotriosyltrehalose), encoded by WP_011995458.1.
- Maltohexaose -> Maltotetraosyltrehalose in the cytosol. Maltooligosyltrehalose synthase (maltohexaose), no gene assigned.
- H2O + Maltotetraosyltrehalose -> Maltotetraose + Trehalose in the cytosol. Maltooligosyltrehalose trehalohydrolase (maltotetraosyltrehalose), encoded by WP_011995458.1.
- Maltoheptaose -> Maltopentaosyltrehalose in the cytosol. Maltooligosyltrehalose synthase (maltoheptaose), no gene assigned.
- H2O + Maltopentaosyltrehalose -> Maltopentaose + Trehalose in the cytosol. Maltooligosyltrehalose trehalohydrolase (maltopentaosyltrehalose), encoded by WP_011995458.1.
- Gamma-glutamyl-gamma-butyraldehyde + H2O + Nicotinamide adenine dinucleotide phosphate <-> Gamma-glutamyl-gamma aminobutyric acid + 2 H+ + Nicotinamide adenine dinucleotide phosphate - reduced in the cytosol. Gamma-glutamyl-gamma aminobutyric acid dehydrogenase (EC 1.2.1.-), no gene assigned.
- Gamma-glutamyl-gamma aminobutyric acid + H2O -> 4-Aminobutanoate + L-Glutamate in the cytosol. Gamma-glutamyl-gamma-aminobutyric acid hydrolase (EC 3.5.1.94), encoded by WP_012110192.1.
- ATP + L-Glutamate + Putrescine -> ADP + Gamma-glutamyl-putrescine + H+ + Phosphate in the cytosol. Gamma glutamyl putrescine synthase (EC 6.3.1.11), encoded by WP_012109833.1.
- Gamma-glutamyl-putrescine + H2O + O2 -> Gamma-glutamyl-gamma-butyraldehyde + Hydrogen peroxide + Ammonium in the cytosol. Gamma glutamyl putrescine oxidase, encoded by WP_012111545.1.
- H2O + Alpha,alpha'-Trehalose 6-phosphate -> D-Glucose 6-phosphate + D-Glucose in the cytosol. Trehalose-6-phosphate hydrolase (EC 3.2.1.93), encoded by WP_012111878.1 or WP_041535817.1.
- D-Glucose 6-phosphate + UDPglucose -> H+ + Alpha,alpha'-Trehalose 6-phosphate + UDP in the cytosol. Alpha,alpha-trehalose-phosphate synthase (UDP-forming) (EC 2.4.1.15), encoded by WP_011995222.1.
- H2O + Alpha,alpha'-Trehalose 6-phosphate -> Phosphate + Trehalose in the cytosol. Trehalose-phosphatase (EC 3.1.3.12), encoded by WP_011995222.1 or WP_012112365.1 or WP_083762458.1.